A KEGG organism pathway
Organism: Luteibacter rhizovicinus DSM 16549 (Prokaryotes > Bacteria > other Gammaproteobacteria > Luteibacter)
Projected from a reference pathway through KEGG orthologs, so not all of it need apply to this organism.

[Reaction sequence 1 (genes listed for only part of it)]
1) Acetyl-CoA <=> Acetoacetyl-CoA. 2 Acetyl-CoA <=> CoA + Acetoacetyl-CoA (R00238, EC 2.3.1.9). Catalysed by acetyl-CoA C-acetyltransferase: BJI69_08415, BJI69_01225.
2) Acetoacetyl-CoA + Acetyl-CoA => (S)-3-Hydroxy-3-methylglutaryl-CoA. Reaction R01978. No gene is listed for this step.
3) (S)-3-Hydroxy-3-methylglutaryl-CoA => Acetoacetate + Acetyl-CoA. (S)-3-Hydroxy-3-methylglutaryl-CoA <=> Acetyl-CoA + Acetoacetate (R01360, EC 4.1.3.4). Catalysed by hydroxymethylglutaryl-CoA lyase: BJI69_00600.
4) Acetoacetate <=> (R)-3-Hydroxybutanoate. (R)-3-Hydroxybutanoate + NAD+ <=> Acetoacetate + NADH + H+ (R01361, EC 1.1.1.30). Catalysed by 3-hydroxybutyrate dehydrogenase: BJI69_06550.
5) From the product of step 3: Acetoacetate => Acetone. Reaction R01366. No gene is listed for this step.

[Further reactions]
4-Aminobutanoate <=> Succinate semialdehyde. 4-Aminobutanoate + 2-Oxoglutarate <=> Succinate semialdehyde + L-Glutamate (R01648, EC 2.6.1.19). Catalysed by 4-aminobutyrate aminotransferase / (S)-3-amino-2-methylpropionate transaminase / 5-aminovalerate transaminase: BJI69_02625.
Succinate semialdehyde => Succinate. Succinate semialdehyde + NAD+ + H2O <=> Succinate + NADH + H+ (R00713, EC 1.2.1.16, 1.2.1.24). Catalysed by succinate-semialdehyde dehydrogenase: BJI69_07025.
Succinate semialdehyde => Succinate. Succinate semialdehyde + NADP+ + H2O <=> Succinate + NADPH + H+ (R00714, EC 1.2.1.16). Catalysed by succinate-semialdehyde dehydrogenase: BJI69_07025.
Acetoacetate <=> Acetoacetyl-CoA. Succinyl-CoA + Acetoacetate <=> Succinate + Acetoacetyl-CoA (R00410, EC 2.8.3.5). Catalysed by 3-oxoacid CoA-transferase subunit A: BJI69_20570; 3-oxoacid CoA-transferase subunit B: BJI69_20575.
Succinate <=> Fumarate. Quinone + Succinate <=> Hydroquinone + Fumarate (R02164, EC 1.3.5.1). Catalysed by succinate dehydrogenase flavoprotein subunit: BJI69_16720; succinate dehydrogenase iron-sulfur subunit: BJI69_16725; succinate dehydrogenase cytochrome b subunit: BJI69_16710; succinate dehydrogenase membrane anchor subunit: BJI69_16715.
Pyruvate => (S)-2-Acetolactate. (S)-2-Acetolactate + CO2 <=> 2 Pyruvate (R00226, EC 2.2.1.6). Catalysed by acetolactate synthase I/II/III large subunit: BJI69_08755; acetolactate synthase I/III small subunit: BJI69_08750.
Crotonoyl-CoA => Butanoyl-CoA. Butanoyl-CoA + NAD+ <=> Crotonoyl-CoA + NADH + H+ (R01171, EC 1.3.1.44). Catalysed by enoyl-[acyl-carrier protein] reductase / trans-2-enoyl-CoA reductase (NAD+): BJI69_00005.
Crotonoyl-CoA <=> (S)-3-Hydroxybutanoyl-CoA. (S)-3-Hydroxybutanoyl-CoA <=> Crotonoyl-CoA + H2O (R03026, EC 4.2.1.150, 4.2.1.17). Catalysed by short-chain-enoyl-CoA hydratase: BJI69_12240; 3-hydroxyacyl-CoA dehydrogenase / enoyl-CoA hydratase / 3-hydroxybutyryl-CoA epimerase: BJI69_16115.
(S)-3-Hydroxybutanoyl-CoA <=> Acetoacetyl-CoA. (S)-3-Hydroxybutanoyl-CoA + NAD+ <=> Acetoacetyl-CoA + NADH + H+ (R01975, EC 1.1.1.35). Catalysed by 3-hydroxyacyl-CoA dehydrogenase / enoyl-CoA hydratase / 3-hydroxybutyryl-CoA epimerase: BJI69_16115; 3-hydroxyacyl-CoA dehydrogenase: BJI69_18795.
(S)-3-Hydroxybutanoyl-CoA <=> (R)-3-Hydroxybutanoyl-CoA (R03276, EC 5.1.2.3). Catalysed by 3-hydroxyacyl-CoA dehydrogenase / enoyl-CoA hydratase / 3-hydroxybutyryl-CoA epimerase: BJI69_16115.
(R)-3-Hydroxybutanoyl-CoA <=> Acetoacetyl-CoA. (R)-3-Hydroxybutanoyl-CoA + NADP+ <=> Acetoacetyl-CoA + NADPH + H+ (R01977, EC 1.1.1.36). Catalysed by acetoacetyl-CoA reductase: BJI69_13495.
(R)-3-Hydroxybutanoyl-CoA <=> Poly-beta-hydroxybutyrate. n (R)-3-Hydroxybutanoyl-CoA <=> Poly-beta-hydroxybutyrate + n CoA (R04254, EC 2.3.1.304). Catalysed by poly[(R)-3-hydroxyalkanoate] polymerase subunit PhaC: BJI69_21215; poly[(R)-3-hydroxyalkanoate] polymerase subunit PhaE: BJI69_21220.
Poly-beta-hydroxybutyrate <=> (R)-3-((R)-3-Hydroxybutanoyloxy)butanoate. Poly-beta-hydroxybutyrate + H2O <=> Poly[(R)-3-hydroxybutanoate]x + (R)-3-((R)-3-Hydroxybutanoyloxy)butanoate (R05118, EC 3.1.1.75). Catalysed by poly(3-hydroxybutyrate) depolymerase: BJI69_02860.
(R)-3-((R)-3-Hydroxybutanoyloxy)butanoate <=> (R)-3-Hydroxybutanoate. (R)-3-((R)-3-Hydroxybutanoyloxy)butanoate + H2O <=> 2 (R)-3-Hydroxybutanoate (R00048, EC 3.1.1.22). Catalysed by hydroxybutyrate-dimer hydrolase: BJI69_15720.

Name of this pathway: Butanoate metabolism - Luteibacter rhizovicinus DSM 16549
KEGG pathway lrz00650
Class: Metabolism > Carbohydrate metabolism
